Tetrahydrofolylpolyglutamate biosynthesis in Cynoglossus semilaevis

Class: Cofactor biosynthesis. Proteins placed by automatic annotation (unreviewed entries).

Member: tetrahydrofolate synthase (EC 6.3.2.17). Genes: ENSCSEG00000009878.1 (A0A3P8VQ39)
  (6S)-5,6,7,8-tetrahydrofolyl-(gamma-L-Glu)(n) + L-glutamate + ATP = (6S)-5,6,7,8-tetrahydrofolyl-(gamma-L-Glu)(n+1) + ADP + phosphate + H(+) [RHEA:10580]
